One subsystem of EMBL GEMs Halomonas muralis DSM 14789, a genome-scale metabolic model of Halomonas muralis DSM 14789: 12 reactions and 19 genes.
The model file names no subsystems; reactions are grouped by the subsystem or pathway that their identifiers have in BiGG, VMH, KEGG or MetaCyc, so a group may be only a fragment of its pathway.

reaction | equation | compartment | EC | gene rule | PMID
Oxoglutarate dehydrogenase (dihydrolipoamide S-succinyltransferase) | CoA + S Succinyldihydrolipoamide → Succinyl-CoA + Dihydrolipoamide | cytosol | 2.3.1.61 | WP_089724487.1 | -
Succinyl-CoA synthetase (ADP-forming) | ATP + CoA + Succinate ⇌ ADP + Phosphate + Succinyl-CoA | cytosol | 6.2.1.5 | WP_089724491.1 and WP_089724493.1 | -
Fumarase | Fumarate + H2O ⇌ L-Malate | cytosol | 4.2.1.2 | WP_089725007.1 or WP_089725427.1 | -
Malate dehydrogenase | L-Malate + NAD+ ⇌ H+ + NADH + Oxaloacetate | cytosol | 1.1.1.37 | WP_089730013.1 or WP_089730308.1 | -
Citrate synthase | Acetyl-CoA + H2O + Oxaloacetate → Citrate + CoA + H+ | cytosol | 2.3.3.3 | WP_089724475.1 | -
Aconitase | Citrate ⇌ Isocitrate | cytosol | 4.2.1.3 | WP_089725949.1 or WP_089730655.1 | -
Aconitase (half-reaction B, Isocitrate hydro-lyase) | Cis-Aconitate + H2O ⇌ Isocitrate | cytosol | 4.2.1.3 | WP_089725949.1 or WP_089728493.1 or WP_089730655.1 | -
Isocitrate dehydrogenase (NADP) | Isocitrate + NADP+ ⇌ 2-Oxoglutarate + CO2 + NADPH | cytosol | 1.1.1.42 | WP_089724629.1 | -
2-Oxogluterate dehydrogenase | 2-Oxoglutarate + CoA + NAD+ → CO2 + NADH + Succinyl-CoA | cytosol | 2.3.1.61 | WP_089724483.1 and WP_089724487.1 and WP_089724489.1 | -
Aconitase (half-reaction A, Citrate hydro-lyase) | Citrate ⇌ Cis-Aconitate + H2O | cytosol | 4.2.1.3 | WP_089725949.1 or WP_089728493.1 or WP_089730655.1 | -
Citrate lyase | Citrate → Acetate + Oxaloacetate | cytosol | 4.1.3.6 | WP_089725765.1 | -
Succinate dehydrogenase | FADH2 + Fumarate → FAD + Succinate | cytosol | 1.3.5.1 | WP_089724477.1 and WP_089724479.1 and WP_089724481.1 and WP_089725909.1 | -

Subsystem: Citric Acid Cycle